# Polyamine metabolism > putrescine biosynthesis > cytosolic pathway

Organism: Citrus clementina
Source: MapMan bin assignment (PLAZA 5.0)

Polyamine metabolism > putrescine biosynthesis > cytosolic pathway > ornithine decarboxylase (2):
- LOC18044434 (ornithine decarboxylase)
- LOC18049691 (ornithine decarboxylase)

Identifier: 8.1.2
Parent bin: Polyamine metabolism > putrescine biosynthesis
Child terms with annotated genes: Polyamine metabolism > putrescine biosynthesis > cytosolic pathway > ornithine decarboxylase (2)
